Organism: Phyllostachys edulis
Source: MapMan bin assignment (PLAZA 5.0)

Genes assigned to this bin (4):
PH02Gene36286, PH02Gene35876, PH02Gene06088, PH02Gene38403

MapMan bin: Secondary metabolism > phenolics > flavonoid biosynthesis > flavanones > chalcone isomerase
Identifier: 9.2.2.3.1
Parent bin: Secondary metabolism > phenolics > flavonoid biosynthesis > flavanones
